N(7)-methylguanine-tRNA biosynthesis in Phaeodactylibacter luteus

Class: tRNA modification. Proteins placed by automatic annotation (unreviewed entries).

Member: tRNA (guanine(46)-N(7))-methyltransferase (EC 2.1.1.33). Genes: trmB (FRY97_03850, A0A5C6S2A1)
  guanosine(46) in tRNA + S-adenosyl-L-methionine = N(7)-methylguanosine(46) in tRNA + S-adenosyl-L-homocysteine [RHEA:42708]
